Protein modification > phosphorylation > CMGC kinase superfamily > cyclin-dependent kinase families > CDKE/CDK8 kinase
Ostreococcus lucimarinus, MapMan bin assignment (Mercator4 X4, Ensembl Plants 39)

Identifier: 18.8.3.1.5
Parent bin: Protein modification > phosphorylation > CMGC kinase superfamily > cyclin-dependent kinase families

Genes assigned to this bin (1):
- OSTLU_17513 (predicted protein)
